Biotin biosynthesis in Tomitella fengzijianii HY188

Genome GCF_007559025.1 (Actinomycetota); 7 of 8 orthologous groups present.

- UbiE, Ubiquinone/menaquinone biosynthesis C-methylase UbiE/MenG (COG2226): FO059_RS02065 (WP_233267078.1, 276 aa), FO059_RS02820 (WP_143906187.1, 262 aa), FO059_RS03260 (WP_268892891.1, 229 aa), FO059_RS03485 (WP_143906387.1, 288 aa), FO059_RS05760 (WP_143907096.1, 364 aa), FO059_RS07700 (WP_143907733.1, 309 aa), FO059_RS09395 (WP_143908253.1, 224 aa), FO059_RS11085 (WP_143908778.1, 326 aa), FO059_RS11355 (WP_199257161.1, 296 aa), FO059_RS16545 (WP_143910040.1, 243 aa), FO059_RS17215 (WP_143910158.1, 288 aa)
- CypX, Cytochrome P450 (COG2124; EC 1.14.14.46): FO059_RS07150 (WP_143907562.1, 405 aa), FO059_RS13835 (WP_143909598.1, 416 aa), FO059_RS15220 (WP_143909828.1, 429 aa), FO059_RS16580 (WP_143910045.1, 412 aa), FO059_RS16590 (WP_143910046.1, 412 aa), FO059_RS16600 (WP_143910048.1, 452 aa)
- BioF, 7-keto-8-aminopelargonate synthetase (COG0156; EC 2.3.1.47): FO059_RS11650 (WP_143908949.1, 401 aa)
- BioA, Adenosylmethionine-8-amino-7-oxononanoate aminotransferase (COG0161; EC 2.6.1.62): FO059_RS11655 (WP_233266699.1, 440 aa)
- BioD, Dethiobiotin synthetase (COG0132; EC 6.3.3.3): FO059_RS11645 (WP_199256988.1, 280 aa)
- BioB, Biotin synthase (COG0502; EC 2.8.1.6): FO059_RS11615 (WP_143910694.1, 342 aa)
- BirA2, Biotin-protein ligase (COG0340; EC 6.3.4.15): FO059_RS04730 (WP_143906797.1, 289 aa)
Not found in this genome: BioW (COG1424)
